# Redox homeostasis > ascorbate-based redox regulation > ascorbate metabolism > L-galactose biosynthesis pathway > L-galactono-1,4-lactone dehydrogenase (GLDH)

Organism: Solanum tuberosum
Source: MapMan bin assignment (PLAZA 5.0)

Genes assigned to this bin (1):
- GLDH (L-galactono-1,4-lactone dehydrogenase protein)

Identifier: 10.5.6.1.8
Parent bin: Redox homeostasis > ascorbate-based redox regulation > ascorbate metabolism > L-galactose biosynthesis pathway
